A KEGG organism pathway
Organism: Kryptolebias marmoratus (mangrove rivulus) (Eukaryotes > Animals > Fishes > other Teleostei)
Projected from a reference pathway through KEGG orthologs, so not all of it need apply to this organism.

## Genes
polr1a (108240035): DNA-directed RNA polymerase I subunit RPA1 [K02999; EC 2.7.7.6]
polr1h (108244454): DNA-directed RNA polymerase I subunit RPA12 [K03000]
polr1b (108247181): LOW QUALITY PROTEIN: DNA-directed RNA polymerase I subunit RPA2 [K03002; EC 2.7.7.6]
polr1f (108238473): DNA-directed RNA polymerase I subunit RPA43 [K03004]
polr1e (108231793): DNA-directed RNA polymerase I subunit RPA49 [K03005]
polr2a (108249524): DNA-directed RNA polymerase II subunit RPB1 [K03006; EC 2.7.7.6]
polr2l (108229775): DNA-directed RNA polymerases I, II, and III subunit RPABC5 [K03007]
polr2j (108250721): DNA-directed RNA polymerase II subunit RPB11 [K03008]
polr2k (108239717): DNA-directed RNA polymerases I, II, and III subunit RPABC4 [K03009]
108248915: DNA-directed RNA polymerases I, II, and III subunit RPABC4 [K03009]
polr2b (108248975): DNA-directed RNA polymerase II subunit RPB2 [K03010; EC 2.7.7.6]
polr2c (108246575): DNA-directed RNA polymerase II subunit RPB3 [K03011]
polr2d (108229006): DNA-directed RNA polymerase II subunit RPB4 [K03012]
polr2eb (108230783): DNA-directed RNA polymerases I, II, and III subunit RPABC1 [K03013]
polr2f (108236162): DNA-directed RNA polymerases I, II, and III subunit RPABC2 [K03014]
polr2g (108243079): DNA-directed RNA polymerase II subunit RPB7 [K03015]
polr2h (108234305): DNA-directed RNA polymerases I, II, and III subunit RPABC3 [K03016]
polr2i (108238120): DNA-directed RNA polymerase II subunit RPB9 [K03017]
polr3a (108249262): DNA-directed RNA polymerase III subunit RPC1 isoform X1 [K03018; EC 2.7.7.6]
polr3k (108243679): DNA-directed RNA polymerase III subunit RPC11 [K03019]
polr1d (108237923): DNA-directed RNA polymerases I and III subunit RPAC2 [K03020]
polr3b (108239906): DNA-directed RNA polymerase III subunit RPC2 [K03021; EC 2.7.7.6]
polr3h (108236099): DNA-directed RNA polymerase III subunit RPC8 [K03022]
polr3c (108241055): DNA-directed RNA polymerase III subunit RPC3 [K03023]
polr3g (108236444): DNA-directed RNA polymerase III subunit RPC7 [K03024]
polr3f (108250778): DNA-directed RNA polymerase III subunit RPC6 [K03025]
polr3d (108236464): DNA-directed RNA polymerase III subunit RPC4 [K03026]
polr1c (108242956): DNA-directed RNA polymerases I and III subunit RPAC1 [K03027]
polr3e (108246630): DNA-directed RNA polymerase III subunit RPC5 [K14721]
crcp (108238892): DNA-directed RNA polymerase III subunit RPC9 [K25304]
polr1g (108251254): DNA-directed RNA polymerase I subunit RPA34 [K25436]

Name of this pathway: RNA polymerase - Kryptolebias marmoratus (mangrove rivulus)
KEGG pathway kmr03020
Class: Genetic Information Processing > Transcription
